Organism: Desulfuromonas thiophila. Proteins placed by automatic annotation (unreviewed entries).

Sub-pathway: (S)-malate from fumarate
Step 1 of 1: fumarate hydratase (EC 4.2.1.2). Genes: fumC (SAMN05661003_101447, A0A1G6XYT0)
  (S)-malate = fumarate + H2O [RHEA:12460]

Sub-pathway: isocitrate from oxaloacetate
Step 2 of 2: aconitate hydratase (EC 4.2.1.3); 2-methylisocitrate dehydratase (EC 4.2.1.99). Genes: SAMN05661003_1219 (A0A1G7EK59)
  citrate = D-threo-isocitrate [RHEA:10336]
  (2S,3R)-3-hydroxybutane-1,2,3-tricarboxylate = 2-methyl-cis-aconitate + H2O [RHEA:17941]

Sub-pathway: succinate from succinyl-CoA (ligase route)
Step 1 of 1: succinate--CoA ligase (ADP-forming) (EC 6.2.1.5); succinate--CoA ligase (GDP-forming) (EC 6.2.1.4). Genes: sucD (SAMN05661003_101304, A0A1G6XLH8), sucC (SAMN05661003_101303, A0A1G6XMJ5), sucD (SAMN05661003_1304, A0A1G7F6Y0), sucC (SAMN05661003_1303, A0A1G7F6Z5)
  succinate + ATP + CoA = succinyl-CoA + ADP + phosphate [RHEA:17661]
  GTP + succinate + CoA = succinyl-CoA + GDP + phosphate [RHEA:22120]

Not placed at a step:
Other members. Genes: SAMN05661003_102210 (A0A1G6YXD8)

Pathway: tricarboxylic acid cycle (carbohydrate metabolism) in Desulfuromonas thiophila.
